L-alanine degradation via transaminase pathway in Torulaspora globosa

Class: Amino-acid degradation. Proteins placed by automatic annotation (unreviewed entries).

Other members. Genes: HG536_0C01910 (A0A7G3ZET7), HG537_0H01920 (A0A7H9HYD4)
